Phospholipid biosynthesis in Ruminiclostridium cellulolyticum H10

Genome GCF_000022065.1 (Clostridia); 6 of 8 orthologous groups present.

- PlsC, 1-acyl-sn-glycerol-3-phosphate acyltransferase (COG0204; EC 2.3.1.51): CCEL_RS06605 (WP_041706631.1, 263 aa)
- CdsA, CDP-diglyceride synthetase (COG0575; EC 2.7.7.41): CCEL_RS02260 (WP_012634892.1, 275 aa)
- Cls, Phosphatidylserine/phosphatidylglycerophosphate/cardiolipin synthase (COG1502; EC 2.7.8.8): CCEL_RS02960 (WP_015924134.1, 486 aa)
- Psd, Phosphatidylserine decarboxylase (COG0688; EC 4.1.1.65): CCEL_RS13210 (WP_015926028.1, 300 aa)
- PgsA, Phosphatidylglycerophosphate synthase (COG0558; EC 2.7.8.5): CCEL_RS03455 (WP_015924228.1, 206 aa), CCEL_RS07375 (WP_015924959.1, 187 aa)
- PgpB, Membrane-associated phospholipid phosphatase (COG0671; EC 3.1.3.27): CCEL_RS06555 (WP_081436738.1, 249 aa), CCEL_RS07855 (WP_015925047.1, 176 aa), CCEL_RS18165 (WP_242651739.1, 158 aa)
Not found in this genome: PlsB (COG2937), PgpA (COG1267)
